Pathway: Starch and sucrose metabolism - Rickettsia conorii
KEGG pathway rco00500
Organism: Rickettsia conorii (Prokaryotes > Bacteria > Alphaproteobacteria > Rickettsia)
The steps and any description are KEGG's general ones. This genome's genes are matched to them by orthology.
Class: Metabolism > Carbohydrate metabolism

[Reactions]
* Cellobiose => D-Glucose. Cellobiose + H2O <=> 2 D-Glucose (R00306, EC 3.2.1.21). Catalysed by beta-glucosidase: RC1086.
* Cellodextrin => Cellobiose + D-Glucose. Cellodextrin + (n-2) H2O <=> (n-2) D-Glucose + Cellobiose (R02887, EC 3.2.1.21). Catalysed by beta-glucosidase: RC1086.
* beta-D-Glucoside => D-Glucose. beta-D-Glucoside + H2O <=> D-Glucose + ROH (R03527, EC 3.2.1.21). Catalysed by beta-glucosidase: RC1086.
